# Purine metabolism - Mycobacterium haemophilum
KEGG pathway mhad00230
Organism: Mycobacterium haemophilum (Prokaryotes > Bacteria > Actinomycetota > Mycobacterium)
The steps and any description are KEGG's general ones. This genome's genes are matched to them by orthology.
Class: Metabolism > Nucleotide metabolism

[De novo purine biosynthesis, PRPP + glutamine => IMP (module M00048, complete in this genome)]
Step 1: 5-Phospho-alpha-D-ribose 1-diphosphate + L-Glutamine => 5-Phosphoribosylamine. 5-Phosphoribosylamine + Diphosphate + L-Glutamate <=> L-Glutamine + 5-Phospho-alpha-D-ribose 1-diphosphate + H2O (R01072, EC 2.4.2.14). Catalysed by amidophosphoribosyltransferase: B586_05370.
Step 2: 5-Phosphoribosylamine => 5'-Phosphoribosylglycinamide. ATP + 5-Phosphoribosylamine + Glycine <=> ADP + Orthophosphate + 5'-Phosphoribosylglycinamide (R04144, EC 6.3.4.13). Catalysed by phosphoribosylamine---glycine ligase: B586_05165.
Step 3: 5'-Phosphoribosylglycinamide => 5'-Phosphoribosyl-N-formylglycinamide. 10-Formyltetrahydrofolate + 5'-Phosphoribosylglycinamide <=> Tetrahydrofolate + 5'-Phosphoribosyl-N-formylglycinamide (R04325, EC 2.1.2.2). Catalysed by phosphoribosylglycinamide formyltransferase 1: B586_06300.
Step 4: 5'-Phosphoribosyl-N-formylglycinamide => 2-(Formamido)-N1-(5'-phosphoribosyl)acetamidine. ATP + 5'-Phosphoribosyl-N-formylglycinamide + L-Glutamine + H2O <=> ADP + Orthophosphate + 2-(Formamido)-N1-(5'-phosphoribosyl)acetamidine + L-Glutamate (R04463, EC 6.3.5.3). Catalysed by phosphoribosylformylglycinamidine synthase subunit PurS: B586_05265; phosphoribosylformylglycinamidine synthase subunit PurQ / glutaminase: B586_05270; phosphoribosylformylglycinamidine synthase subunit PurL: B586_05345.
Step 5: 2-(Formamido)-N1-(5'-phosphoribosyl)acetamidine => Aminoimidazole ribotide. ATP + 2-(Formamido)-N1-(5'-phosphoribosyl)acetamidine <=> ADP + Orthophosphate + Aminoimidazole ribotide (R04208, EC 6.3.3.1). Catalysed by phosphoribosylformylglycinamidine cyclo-ligase: B586_05375.
Step 6: Aminoimidazole ribotide => 5-Carboxyamino-1-(5-phospho-D-ribosyl)imidazole. ATP + Aminoimidazole ribotide + HCO3- <=> ADP + Orthophosphate + 5-Carboxyamino-1-(5-phospho-D-ribosyl)imidazole (R07404, EC 6.3.4.18). Catalysed by 5-(carboxyamino)imidazole ribonucleotide synthase: B586_17620.
Step 7: 5-Carboxyamino-1-(5-phospho-D-ribosyl)imidazole <=> 1-(5-Phospho-D-ribosyl)-5-amino-4-imidazolecarboxylate (R07405, EC 5.4.99.18). Catalysed by 5-(carboxyamino)imidazole ribonucleotide mutase: B586_17615.
Step 8: 1-(5-Phospho-D-ribosyl)-5-amino-4-imidazolecarboxylate <=> 1-(5'-Phosphoribosyl)-5-amino-4-(N-succinocarboxamide)-imidazole. ATP + 1-(5-Phospho-D-ribosyl)-5-amino-4-imidazolecarboxylate + L-Aspartate <=> ADP + Orthophosphate + 1-(5'-Phosphoribosyl)-5-amino-4-(N-succinocarboxamide)-imidazole (R04591, EC 6.3.2.6). Catalysed by phosphoribosylaminoimidazole-succinocarboxamide synthase: B586_05230.
Step 9: 1-(5'-Phosphoribosyl)-5-amino-4-(N-succinocarboxamide)-imidazole <=> 1-(5'-Phosphoribosyl)-5-amino-4-imidazolecarboxamide. 1-(5'-Phosphoribosyl)-5-amino-4-(N-succinocarboxamide)-imidazole <=> Fumarate + 1-(5'-Phosphoribosyl)-5-amino-4-imidazolecarboxamide (R04559, EC 4.3.2.2). Catalysed by adenylosuccinate lyase: B586_05215.
Step 10: 1-(5'-Phosphoribosyl)-5-amino-4-imidazolecarboxamide => 1-(5'-Phosphoribosyl)-5-formamido-4-imidazolecarboxamide. 10-Formyltetrahydrofolate + 1-(5'-Phosphoribosyl)-5-amino-4-imidazolecarboxamide <=> Tetrahydrofolate + 1-(5'-Phosphoribosyl)-5-formamido-4-imidazolecarboxamide (R04560, EC 2.1.2.3). Catalysed by phosphoribosylaminoimidazolecarboxamide formyltransferase / IMP cyclohydrolase: purH (B586_06305).
Step 11: 1-(5'-Phosphoribosyl)-5-formamido-4-imidazolecarboxamide <=> IMP. IMP + H2O <=> 1-(5'-Phosphoribosyl)-5-formamido-4-imidazolecarboxamide (R01127, EC 3.5.4.10). Catalysed by phosphoribosylaminoimidazolecarboxamide formyltransferase / IMP cyclohydrolase: purH.

[Guanine ribonucleotide biosynthesis, IMP => GDP,GTP (module M00050, complete in this genome)]
Step 1: IMP => Xanthosine 5'-phosphate. IMP + NAD+ + H2O <=> Xanthosine 5'-phosphate + NADH + H+ (R01130, EC 1.1.1.205). Catalysed by IMP dehydrogenase: B586_18170, B586_18175.
Step 2: Xanthosine 5'-phosphate => GMP. ATP + Xanthosine 5'-phosphate + Ammonia <=> AMP + Diphosphate + GMP (R01230, EC 6.3.5.2). Catalysed by GMP synthase (glutamine-hydrolysing): B586_18140. Alternatively: ATP + Xanthosine 5'-phosphate + L-Glutamine + H2O <=> AMP + Diphosphate + GMP + L-Glutamate (R01231, EC 6.3.5.2). Catalysed by GMP synthase (glutamine-hydrolysing): B586_18140.
Step 3: GMP <=> GDP. ATP + GMP <=> ADP + GDP (R00332, EC 2.7.4.8). Catalysed by guanylate kinase: B586_13550.
Step 4: GDP <=> GTP. ATP + GDP <=> ADP + GTP (R00330, EC 2.7.4.6). Catalysed by nucleoside-diphosphate kinase: B586_08900.

[Adenine ribonucleotide biosynthesis, IMP => ADP,ATP (module M00049, complete in this genome)]
Step 1: IMP => N6-(1,2-Dicarboxyethyl)-AMP. GTP + IMP + L-Aspartate <=> GDP + Orthophosphate + N6-(1,2-Dicarboxyethyl)-AMP (R01135, EC 6.3.4.4). Catalysed by adenylosuccinate synthase: B586_00410.
Step 2: N6-(1,2-Dicarboxyethyl)-AMP => AMP. N6-(1,2-Dicarboxyethyl)-AMP <=> Fumarate + AMP (R01083, EC 4.3.2.2). Catalysed by adenylosuccinate lyase: B586_05215.
Step 3: AMP <=> ADP. ATP + AMP <=> 2 ADP (R00127, EC 2.7.4.3). Catalysed by adenylate kinase: B586_18560.
Step 4: ADP <=> ATP. ATP + NDP <=> ADP + Nucleoside triphosphate (R00331, EC 2.7.4.6). Catalysed by nucleoside-diphosphate kinase: B586_08900.

[Deoxyribonucleotide biosynthesis, ADP/GDP/CDP/UDP => dATP/dGTP/dCTP/dUTP (module M00053, complete in this genome)]
Step 1: ADP => dADP. dADP + Thioredoxin disulfide + H2O <=> Thioredoxin + ADP (R02017, EC 1.17.4.1). Catalysed by ribonucleoside-diphosphate reductase alpha chain: B586_06130, B586_15905; ribonucleoside-diphosphate reductase beta chain: B586_01140, B586_15890.
Step 2: dADP <=> dATP. ATP + dADP <=> ADP + dATP (R01137, EC 2.7.4.6). Catalysed by nucleoside-diphosphate kinase: B586_08900.
Step 3: New starting compound: GDP => dGDP. dGDP + Thioredoxin disulfide + H2O <=> GDP + Thioredoxin (R02019, EC 1.17.4.1). Catalysed by ribonucleoside-diphosphate reductase alpha chain: B586_06130, B586_15905; ribonucleoside-diphosphate reductase beta chain: B586_01140, B586_15890.
Step 4: dGDP <=> dGTP. ATP + dGDP <=> ADP + dGTP (R01857, EC 2.7.4.6). Catalysed by nucleoside-diphosphate kinase: B586_08900.
Step 5: New starting compound: CDP => dCDP. dCDP + Thioredoxin disulfide + H2O <=> Thioredoxin + CDP (R02024, EC 1.17.4.1). Catalysed by ribonucleoside-diphosphate reductase alpha chain: B586_06130, B586_15905; ribonucleoside-diphosphate reductase beta chain: B586_01140, B586_15890.
Step 6: dCDP => dCTP. ATP + dCDP <=> ADP + dCTP (R02326, EC 2.7.4.6). Catalysed by nucleoside-diphosphate kinase: B586_08900.
Step 7: New starting compound: UDP => dUDP. dUDP + Thioredoxin disulfide + H2O <=> Thioredoxin + UDP (R02018, EC 1.17.4.1). Catalysed by ribonucleoside-diphosphate reductase alpha chain: B586_06130, B586_15905; ribonucleoside-diphosphate reductase beta chain: B586_01140, B586_15890.
Step 8: dUDP => dUTP. ATP + dUDP <=> ADP + dUTP (R02331, EC 2.7.4.6). Catalysed by nucleoside-diphosphate kinase: B586_08900.

[Further reactions]
  Adenosine => Inosine. Adenosine + H2O <=> Inosine + Ammonia (R01560, EC 3.5.4.4). Catalysed by adenosine deaminase: B586_17880; purine-nucleoside/S-methyl-5'-thioadenosine phosphorylase / adenosine deaminase: B586_10385.
  Inosine <=> Hypoxanthine. Inosine + Orthophosphate <=> Hypoxanthine + alpha-D-Ribose 1-phosphate (R01863, EC 2.4.2.1). Catalysed by purine-nucleoside phosphorylase: B586_17760; purine-nucleoside/S-methyl-5'-thioadenosine phosphorylase / adenosine deaminase: B586_10385.
  Guanosine <=> Guanine. Guanosine + Orthophosphate <=> Guanine + alpha-D-Ribose 1-phosphate (R02147, EC 2.4.2.1). Catalysed by purine-nucleoside phosphorylase: B586_17760; purine-nucleoside/S-methyl-5'-thioadenosine phosphorylase / adenosine deaminase: B586_10385.
  D-Ribose 5-phosphate => 5-Phospho-alpha-D-ribose 1-diphosphate. ATP + D-Ribose 5-phosphate <=> AMP + 5-Phospho-alpha-D-ribose 1-diphosphate (R01049, EC 2.7.6.1). Catalysed by ribose-phosphate pyrophosphokinase: B586_06710.
  1-(5'-Phosphoribosyl)-5-amino-4-imidazolecarboxamide <=> 5-Amino-4-imidazolecarboxyamide. 1-(5'-Phosphoribosyl)-5-amino-4-imidazolecarboxamide + Diphosphate <=> 5-Amino-4-imidazolecarboxyamide + 5-Phospho-alpha-D-ribose 1-diphosphate (R04378, EC 2.4.2.7). Catalysed by adenine phosphoribosyltransferase: B586_13890.
  Hypoxanthine => IMP. IMP + Diphosphate <=> Hypoxanthine + 5-Phospho-alpha-D-ribose 1-diphosphate (R01132, EC 2.4.2.8). Catalysed by hypoxanthine phosphoribosyltransferase: B586_04205.
  Adenine <=> Deoxyadenosine. Deoxyadenosine + Orthophosphate <=> Adenine + 2-Deoxy-D-ribose 1-phosphate (R02557, EC 2.4.2.1). Catalysed by purine-nucleoside phosphorylase: B586_17760.
  dAMP <=> dADP. ATP + dAMP <=> ADP + dADP (R01547, EC 2.7.4.3). Catalysed by adenylate kinase: B586_18560.
  Deoxyadenosine => Deoxyinosine. Deoxyadenosine + H2O <=> Deoxyinosine + Ammonia (R02556, EC 3.5.4.4). Catalysed by adenosine deaminase: B586_17880.
  Deoxyinosine <=> Hypoxanthine. Deoxyinosine + Orthophosphate <=> Hypoxanthine + 2-Deoxy-D-ribose 1-phosphate (R02748, EC 2.4.2.1). Catalysed by purine-nucleoside phosphorylase: B586_17760.
  AMP <=> Adenine. AMP + Diphosphate <=> Adenine + 5-Phospho-alpha-D-ribose 1-diphosphate (R00190, EC 2.4.2.7). Catalysed by adenine phosphoribosyltransferase: B586_13890.
  Inosine => Hypoxanthine. Inosine + H2O <=> Hypoxanthine + D-Ribose (R01770, EC 3.2.2.1). Catalysed by purine nucleosidase: B586_18110.
  Adenosine <=> AMP. ATP + Adenosine <=> ADP + AMP (R00185, EC 2.7.1.20). Catalysed by adenosine kinase: B586_10155.
  Adenosine => Adenine. Adenosine + H2O <=> Adenine + D-Ribose (R01245, EC 3.2.2.1). Catalysed by purine nucleosidase: B586_18110.
  Adenosine <=> Adenine. Adenosine + Orthophosphate <=> Adenine + alpha-D-Ribose 1-phosphate (R01561, EC 2.4.2.1). Catalysed by purine-nucleoside phosphorylase: B586_17760; purine-nucleoside/S-methyl-5'-thioadenosine phosphorylase / adenosine deaminase: B586_10385.
  Xanthine => Xanthosine 5'-phosphate. Xanthosine 5'-phosphate + Diphosphate <=> Xanthine + 5-Phospho-alpha-D-ribose 1-diphosphate (R02142, EC 2.4.2.8). Catalysed by hypoxanthine phosphoribosyltransferase: B586_04205.
  Xanthosine => Xanthine. Xanthosine + H2O <=> Xanthine + D-Ribose (R02143, EC 3.2.2.1). Catalysed by purine nucleosidase: B586_18110.
  Xanthosine <=> Xanthine. Xanthosine + Orthophosphate <=> Xanthine + alpha-D-Ribose 1-phosphate (R02297, EC 2.4.2.1). Catalysed by purine-nucleoside phosphorylase: B586_17760.
  ADP => P1,P4-Bis(5'-adenosyl)tetraphosphate. ADP + ATP <=> Orthophosphate + P1,P4-Bis(5'-adenosyl)tetraphosphate (R00126, EC 2.7.7.53). Catalysed by ATP adenylyltransferase: B586_14015.
  ATP => 3',5'-Cyclic AMP. ATP <=> 3',5'-Cyclic AMP + Diphosphate (R00089, EC 4.6.1.1). Catalysed by adenylate cyclase: B586_03180, B586_04130, B586_07065, B586_12665, B586_14070.
  3',5'-Cyclic AMP => AMP. 3',5'-Cyclic AMP + H2O <=> AMP (R00191, EC 3.1.4.53). Catalysed by 3',5'-cyclic-AMP phosphodiesterase: B586_05350.
  GMP => IMP. IMP + Ammonia + NADP+ <=> GMP + NADPH + H+ (R01134, EC 1.7.1.7). Catalysed by GMP reductase: B586_11760.
  Guanosine => Guanine. Guanosine + H2O <=> Guanine + D-Ribose (R01677, EC 3.2.2.1). Catalysed by purine nucleosidase: B586_18110.
  Guanine => GMP. GMP + Diphosphate <=> Guanine + 5-Phospho-alpha-D-ribose 1-diphosphate (R01229, EC 2.4.2.8). Catalysed by hypoxanthine phosphoribosyltransferase: B586_04205.
  dGTP => dGMP. dGTP + H2O <=> dGMP + Diphosphate (R01855, EC 3.6.1.-). Catalysed by XTP/dITP diphosphohydrolase: B586_08365.
  dGMP <=> dGDP. ATP + dGMP <=> ADP + dGDP (R02090, EC 2.7.4.8). Catalysed by guanylate kinase: B586_13550.
  N6-Succino-2-amino-2'-deoxyadenylate => dZMP. N6-Succino-2-amino-2'-deoxyadenylate <=> dZMP + Fumarate (R12851, EC 4.3.2.2). Catalysed by adenylosuccinate lyase: B586_05215.
  dZMP => dZDP. dZMP + ATP <=> dZDP + ADP (R12852, EC 2.7.4.8). Catalysed by guanylate kinase: B586_13550.
  dZDP => dZTP. dZDP + ATP <=> dZTP + ADP (R12853, EC 2.7.4.6). Catalysed by nucleoside-diphosphate kinase: B586_08900.
  Deoxyguanosine <=> Guanine. Deoxyguanosine + Orthophosphate <=> Guanine + 2-Deoxy-D-ribose 1-phosphate (R01969, EC 2.4.2.1). Catalysed by purine-nucleoside phosphorylase: B586_17760.
  dGTP => Deoxyguanosine. dGTP + H2O <=> Deoxyguanosine + Triphosphate (R01856, EC 3.1.5.1). Catalysed by dGTPase: B586_09365.
  GTP => Guanosine 3'-diphosphate 5'-triphosphate. ATP + GTP <=> AMP + Guanosine 3'-diphosphate 5'-triphosphate (R00429, EC 2.7.6.5). Catalysed by GTP diphosphokinase / guanosine-3',5'-bis(diphosphate) 3'-diphosphatase: B586_13885.
  Guanosine 3'-diphosphate 5'-triphosphate <=> Guanosine 3',5'-bis(diphosphate). Guanosine 3'-diphosphate 5'-triphosphate + H2O <=> Guanosine 3',5'-bis(diphosphate) + Orthophosphate (R03409, EC 3.6.1.11, 3.6.1.40). Catalysed by exopolyphosphatase / guanosine-5'-triphosphate,3'-diphosphate pyrophosphatase: B586_06775, B586_19540.
  Guanosine 3',5'-bis(diphosphate) <=> GDP. Guanosine 3',5'-bis(diphosphate) + H2O <=> GDP + Diphosphate (R00336, EC 3.1.7.2). Catalysed by GTP diphosphokinase / guanosine-3',5'-bis(diphosphate) 3'-diphosphatase: B586_13885.
  GTP => 3',5'-Cyclic GMP. GTP <=> 3',5'-Cyclic GMP + Diphosphate (R00434, EC 4.6.1.1). Catalysed by adenylate cyclase: B586_03180, B586_04130, B586_07065, B586_12665, B586_14070.
  IDP <=> ITP. ATP + IDP <=> ADP + ITP (R00722, EC 2.7.4.6). Catalysed by nucleoside-diphosphate kinase: B586_08900.
  ITP => IMP. ITP + H2O <=> IMP + Diphosphate (R00720, EC 3.6.1.66). Catalysed by XTP/dITP diphosphohydrolase: B586_08365.
  alpha-D-Ribose 1-phosphate <=> D-Ribose 5-phosphate (R01057, EC 5.4.2.2). Catalysed by phosphoglucomutase: B586_16135.
  XTP => Xanthosine 5'-phosphate. XTP + H2O <=> Xanthosine 5'-phosphate + Diphosphate (R02720, EC 3.6.1.66). Catalysed by XTP/dITP diphosphohydrolase: B586_08365.
  dIDP <=> dITP. ATP + dIDP <=> ADP + dITP (R03530, EC 2.7.4.6). Catalysed by nucleoside-diphosphate kinase: B586_08900.
  dITP => 2'-Deoxyinosine 5'-phosphate. dITP + H2O <=> 2'-Deoxyinosine 5'-phosphate + Diphosphate (R03531, EC 3.6.1.66). Catalysed by XTP/dITP diphosphohydrolase: B586_08365.
  Sulfate => Adenylyl sulfate. ATP + Sulfate <=> Diphosphate + Adenylyl sulfate (R00529, EC 2.7.7.4). Catalysed by bifunctional enzyme CysN/CysC: B586_08010; sulfate adenylyltransferase subunit 2: B586_08005.
  Adenylyl sulfate => 3'-Phosphoadenylyl sulfate. ATP + Adenylyl sulfate <=> ADP + 3'-Phosphoadenylyl sulfate (R00509, EC 2.7.1.25). Catalysed by bifunctional enzyme CysN/CysC: B586_08010.
  Adenylyl sulfate => P1,P4-Bis(5'-adenosyl)tetraphosphate. Adenylyl sulfate + ATP <=> Sulfate + P1,P4-Bis(5'-adenosyl)tetraphosphate (R01618, EC 2.7.7.53). Catalysed by ATP adenylyltransferase: B586_14015.

[Compounds on the reference map, across all species]
ATP; ADP; CO2; Ammonia; AMP; GDP; Glycine; DNA; GTP; RNA; Glyoxylate; 3'-Phosphoadenylyl sulfate; Adenosine 3',5'-bisphosphate; Sulfate; L-Glutamine; ITP; Urea; IDP; D-Ribose 5-phosphate; 5-Phospho-alpha-D-ribose 1-diphosphate; IMP; dATP; GMP; Adenine; Carbamoyl phosphate; dADP; Oxalate; Adenosine; Adenylyl sulfate; Guanine; Hypoxanthine; dGTP; HCO3-; Inosine; ADP-ribose; Deoxyguanosine; dAMP; dGDP; dGMP; Urate; Xanthine; Guanosine; Allantoate; Deoxyadenosine; 3',5'-Cyclic AMP; (S)-Ureidoglycolate; alpha-D-Ribose 1-phosphate; Xanthosine 5'-phosphate; XTP; Oxalureate; 3',5'-Cyclic GMP; Guanosine 3',5'-bis(diphosphate); P1,P4-Bis(5'-adenosyl)tetraphosphate; P1,P4-Bis(5'-guanosyl) tetraphosphate; dIDP; dITP; 3'-AMP; Oxamate; Xanthosine; (S)-Ureidoglycine; (R)(-)-Allantoin; (S)-Allantoin; 2',3'-Cyclic AMP; N-Formiminoglycine; 5-Phosphoribosylamine; Aminoimidazole ribotide; Adenosine tetraphosphate; Inosine 5'-tetraphosphate; N6-(1,2-Dicarboxyethyl)-AMP; 5'-Phosphoribosylglycinamide; 5-Amino-4-imidazolecarboxyamide; 5'-Phosphoribosyl-N-formylglycinamide; P1,P4-Bis(5'-xanthosyl) tetraphosphate; Guanosine 3'-diphosphate 5'-triphosphate; 2-(Formamido)-N1-(5'-phosphoribosyl)acetamidine; 1-(5'-Phosphoribosyl)-5-amino-4-imidazolecarboxamide; 1-(5'-Phosphoribosyl)-5-formamido-4-imidazolecarboxamide; 1-(5-Phospho-D-ribosyl)-5-amino-4-imidazolecarboxylate; 1-(5'-Phosphoribosyl)-5-amino-4-(N-succinocarboxamide)-imidazole; 5-Aminoimidazole; Deoxyinosine; Urate-3-ribonucleoside; 5-Ureido-4-imidazole carboxylate; 5-Amino-4-imidazole carboxylate; Acetyl adenylate; Guanosine 3'-phosphate; 2',3'-Cyclic GMP; Imidazolone; 2'-Deoxyinosine 5'-phosphate; P1,P3-Bis(5'-adenosyl) triphosphate; 5'-Benzoylphosphoadenosine; 5'-Butyrylphosphoinosine; 5-Hydroxyisourate; 5-Hydroxy-2-oxo-4-ureido-2,5-dihydro-1H-imidazole-5-carboxylate; 5-Carboxyamino-1-(5-phospho-D-ribosyl)imidazole; N6-Succino-2-amino-2'-deoxyadenylate; dZMP; dZDP; dZTP; 8-Hydroxyadenine; 2,8-Dihydroxyadenine

[Modules complete in this genome]
  De novo purine biosynthesis, PRPP + glutamine => IMP (M00048)
  Adenine ribonucleotide biosynthesis, IMP => ADP,ATP (M00049)
  Guanine ribonucleotide biosynthesis, IMP => GDP,GTP (M00050)
  Deoxyribonucleotide biosynthesis, ADP/GDP/CDP/UDP => dATP/dGTP/dCTP/dUTP (M00053)
  PRPP biosynthesis, ribose-5P => PRPP (M00005)

[Related pathways]
  Pentose phosphate pathway; Arginine biosynthesis; Alanine, aspartate and glutamate metabolism; Glycine, serine and threonine metabolism; Histidine metabolism; Glyoxylate and dicarboxylate metabolism; Thiamine metabolism; Riboflavin metabolism; Folate biosynthesis
